Carbohydrates and related molecules in Spiroplasma taiwanense CT 1
Subsystem of EMBL GEMs Spiroplasma taiwanense CT 1, a genome-scale metabolic model of Spiroplasma taiwanense CT 1. It holds 6 reactions and 2 genes.
The model file names no subsystems; reactions are grouped by the subsystem or pathway that their identifiers have in BiGG, VMH, KEGG or MetaCyc, so a group may be only a fragment of its pathway.

reaction | equation | compartment | EC | gene rule | PMID
ARABRr: Arabinose reductase | L-Arabinose + H+ + NADPH <-> NADP+ + L Arabinitol | cytosol | 1.1.1.2, 1.1.1.21 | WP_020834306.1 | -
BG_CELLB: Beta glucosidase  cellobiose | H2O + Cellobiose -> 2 D-Glucose | extracellular space | 3.2.1.21, 3.2.1.74 | WP_020834382.1 | -
BG_MADG: Beta glucosidase  methyl alpha D glucoside | H2O + Alpha Methyl D glucoside -> D-Glucose + Methanol | extracellular space | 3.2.1.21 | WP_020834382.1 | -
BG_MBDG: Beta glucosidase | H2O + Beta Methylglucoside -> D-Glucose + Methanol | extracellular space | 3.2.1.21 | WP_020834382.1 | -
PGMT_B: B phosphoglucomutase | Beta D glucose 6 phosphate <-> Beta D Glucose 1 phosphate | cytosol | 5.4.2.6 | - | -
S6PG: Salicin 6 phosphate glucohydrolase | H2O + Salicin 6-phosphate -> D-Glucose 6-phosphate + 2 Hydroxymethyl phenol | cytosol | 3.2.1.86 | WP_020834382.1 | -